Organism: Ruegeria pomeroyi DSS-3
Source: RPOM246200Cyc 24.0 (computationally predicted pathway/genome database)

Steps:
1. a CDP-diacylglycerol + L-serine => CMP + a phosphatidylserine + H+ (EC 2.7.8.8)
   enzyme: CDP-diacylglycerol--serine O-phosphatidyltransferase, encoded by SPO_RS21305
2. a phosphatidylserine + H+ => a phosphatidylethanolamine + CO2 (EC 4.1.1.65)
   enzyme: phosphatidylserine decarboxylase proenzyme, encoded by SPO_RS21300

Genes (2): SPO_RS21305, SPO_RS21300

Pathway name: phosphatidylethanolamine biosynthesis I

Identifier: PWY-5669
Pathway class: Phosphatidylethanolamine Biosynthesis; Phosphatidylserine Biosynthesis
Linked pathways: a CDP-diacylglycerol -> CDP-diacylglycerol biosynthesis I; glycerone phosphate -> glycolysis I (from glucose 6-phosphate)
Evidence: computational
